Organism: Serinibacter arcticus. Proteins placed by automatic annotation (unreviewed entries).

Sub-pathway: pyridoxal 5'-phosphate from pyridoxal
Step 1 of 1: pyridoxal kinase (EC 2.7.1.35). Genes: pdxY (C8046_09495, A0A2U1ZV76), pdxY (SERN_0866, A0A4Z1E3T5)
  pyridoxal + ATP = pyridoxal 5'-phosphate + ADP + H(+) [RHEA:10224]

Pathway: pyridoxal 5'-phosphate salvage (cofactor metabolism) in Serinibacter arcticus.
